Organism: Aeromonas molluscorum 848. Proteins placed by automatic annotation (unreviewed entries).

Sub-pathway: formate from pyruvate
Step 1 of 1: formate C-acetyltransferase (EC 2.3.1.54). Genes: G113_18564 (R1H563)
  formate + acetyl-CoA = pyruvate + CoA [RHEA:11844]

Pathway: pyruvate fermentation (fermentation) in Aeromonas molluscorum 848.
